PpGpp biosynthesis in Rhodanobacter lindaniclasticus

Class: Purine metabolism. Proteins placed by automatic annotation (unreviewed entries).

Sub-pathway: ppGpp from GDP
Step 1 of 1: guanosine-3',5'-bis(diphosphate) 3'-diphosphatase (EC 3.1.7.2). Genes: B1991_11485 (A0A4S3KG62)
  guanosine 3',5'-bis(diphosphate) + H2O = GDP + diphosphate + H(+) [RHEA:14253]
